MapMan bin: Lipid metabolism > glycerolipid metabolism > triacylglycerol biosynthesis > acyl-CoA:diacylglycerol acyltransferase activities > cytosolic acyl-CoA:diacylglycerol acyltransferase (DGAT3)
Species: Physcomitrium patens
Database: MapMan bin assignment (MapMan store resource 542)
Identifier: 5.2.3.1.3
Parent bin: Lipid metabolism > glycerolipid metabolism > triacylglycerol biosynthesis > acyl-CoA:diacylglycerol acyltransferase activities

Genes assigned to this bin (2):
- pp3c17_20330v3.1
- pp3c14_16980v3.1
